D-Glutamine and D-glutamate metabolism in Franconibacter helveticus
Subsystem of 357240.5 (emmamglass/ProbioticsAndWomensHealth), a genome-scale metabolic model of Franconibacter helveticus. It holds 4 reactions and 6 genes.
The model file names no subsystems; reactions are grouped by the subsystem or pathway that their identifiers have in BiGG, VMH, KEGG or MetaCyc, so a group may be only a fragment of its pathway.
Identifiers like cui:AFK65_03595 are KEGG genes, often of other species, which seem to stand in for this genome's matching genes.

reaction | equation | compartment | EC | gene rule | PMID
rxn02286_c: UDP-N-acetylmuramate:L-alanine ligase (ADP-forming) | L-Alanine + UDP-MurNAc + ATP => UDP-N-acetylmuramoyl-L-alanine + ADP + Phosphate + H+ | cytosol | 6.3.2.8 | cui:AFK65_03595 or atm:ANT_23400 | -
rxn02008_c: UDP-N-acetylmuramoyl-L-alanine:D-glutamate ligase(ADP-forming) | UDP-N-acetylmuramoyl-L-alanine + ATP + D-Glutamate => UDP-N-acetylmuramoyl-L-alanyl-D-glutamate + ADP + Phosphate + H+ | cytosol | 6.3.2.9 | enr:H650_19270 | -
rxn01153_c: D-Glutamine amidohydrolase | D-Glutamine + H2O => D-Glutamate + NH3 | cytosol | 3.5.1.2, 3.5.1.35, 3.5.1.38 | hht:F506_08165 or cui:AFK65_10220 | -
rxn00193_c: Glutamate Racemase | L-Glutamate <=> D-Glutamate | cytosol | 5.1.1.3 | caf:AL524_04610 | -